Organism: Roseovarius albus. Proteins placed by automatic annotation (unreviewed entries).

Member: phosphatidylglycerol--prolipoprotein diacylglyceryl transferase (EC 2.5.1.145). Genes: lgt (ROA7450_00321, A0A1X6YAD2)
  L-cysteinyl-[prolipoprotein] + a 1,2-diacyl-sn-glycero-3-phospho-(1'-sn-glycerol) = an S-1,2-diacyl-sn-glyceryl-L-cysteinyl-[prolipoprotein] + sn-glycerol 1-phosphate + H(+) [RHEA:56712]

Pathway: lipoprotein biosynthesis (diacylglyceryl transfer) (protein modification) in Roseovarius albus.
